L-arginine biosynthesis in Corynebacterium hylobatis

Class: Amino-acid biosynthesis. Proteins placed by automatic annotation (unreviewed entries).

Sub-pathway: N(2)-acetyl-L-ornithine from L-glutamate
Step 1 of 4: amino-acid N-acetyltransferase (EC 2.3.1.1); glutamate N-acetyltransferase (EC 2.3.1.35). Genes: argJ (EAH68_00045, A0A430I1N0)
  L-glutamate + acetyl-CoA = N-acetyl-L-glutamate + CoA + H(+) [RHEA:24292]
  N(2)-acetyl-L-ornithine + L-glutamate = N-acetyl-L-glutamate + L-ornithine [RHEA:15349]
Step 2 of 4: acetylglutamate kinase (EC 2.7.2.8). Genes: argB (EAH68_00040, A0A430I271)
  N-acetyl-L-glutamate + ATP = N-acetyl-L-glutamyl 5-phosphate + ADP [RHEA:14629]
Step 3 of 4: N-acetyl-gamma-glutamyl-phosphate reductase (EC 1.2.1.38). Genes: argC (EAH68_00050, A0A3S0BJI7)
  N-acetyl-L-glutamate 5-semialdehyde + phosphate + NADP(+) = N-acetyl-L-glutamyl 5-phosphate + NADPH + H(+) [RHEA:21588]
Step 4 of 4: acetylornithine transaminase (EC 2.6.1.11). Genes: argD (EAH68_00035, A0A3S0B642)
  N(2)-acetyl-L-ornithine + 2-oxoglutarate = N-acetyl-L-glutamate 5-semialdehyde + L-glutamate [RHEA:18049]

Sub-pathway: carbamoyl phosphate from bicarbonate
Step 1 of 1: carbamoyl-phosphate synthase (glutamine-hydrolyzing) (EC 6.3.5.5). Genes: carA (EAH68_07810, A0A3S0AWE7)
  hydrogencarbonate + L-glutamine + 2 ATP + H2O = carbamoyl phosphate + L-glutamate + 2 ADP + phosphate + 2 H(+) [RHEA:18633]
  L-glutamine + H2O = L-glutamate + NH4(+) [RHEA:15889]
Step 1 of 1: carbamoyl-phosphate synthase (glutamine-hydrolyzing) (EC 6.3.5.5); carbamoyl-phosphate synthase (ammonia) (EC 6.3.4.16). Genes: carB (EAH68_07805, A0A3S0BHT5)
  hydrogencarbonate + L-glutamine + 2 ATP + H2O = carbamoyl phosphate + L-glutamate + 2 ADP + phosphate + 2 H(+) [RHEA:18633]
  hydrogencarbonate + NH4(+) + 2 ATP = carbamoyl phosphate + 2 ADP + phosphate + 2 H(+) [RHEA:18029]

Sub-pathway: L-arginine from L-ornithine and carbamoyl phosphate
Step 2 of 3: argininosuccinate synthase (EC 6.3.4.5). Genes: argG (EAH68_00020, A0A430I1H6)
  L-citrulline + L-aspartate + ATP = 2-(N(omega)-L-arginino)succinate + AMP + diphosphate + H(+) [RHEA:10932]
Step 3 of 3: argininosuccinate lyase (EC 4.3.2.1). Genes: argH (EAH68_00015, A0A430I1Y8)
  2-(N(omega)-L-arginino)succinate = fumarate + L-arginine [RHEA:24020]

Not placed at a step:
Other members. Genes: argR (EAH68_00025, A0A3R9ZFW3)
